Organism: Aegilops tauschii
Source: MapMan bin assignment (PLAZA 5.0)

Genes assigned to this bin (1):
- AET1Gv20591900

MapMan bin: RNA processing > pre-mRNA splicing > U6-associated LSm accessory ribonucleoprotein complex > component LSm5
Identifier: 16.2.3.5
Parent bin: RNA processing > pre-mRNA splicing > U6-associated LSm accessory ribonucleoprotein complex
